Organism: Aporhodopirellula rubra. Proteins placed by automatic annotation (unreviewed entries).

Sub-pathway: heme O from protoheme
Step 1 of 1: heme o synthase (EC 2.5.1.141). Genes: ctaB (FHS27_004833, A0A7W5E3C3)
  heme b + (2E,6E)-farnesyl diphosphate + H2O = Fe(II)-heme o + diphosphate [RHEA:28070]

Pathway: heme O biosynthesis (porphyrin-containing compound metabolism) in Aporhodopirellula rubra.
